# Multi-process regulation > phosphatidylinositol and inositol phosphate system > biosynthesis > phosphatidylinositol kinase activities > phosphatidylinositol 4-phosphate 5-kinase (PIP5K)

Organism: Carpinus fangiana
Source: MapMan bin assignment (PLAZA 5.0)

Genes assigned to this bin (5):
Cfa020006, Cfa002227, Cfa010920, Cfa020007, Cfa021475

Identifier: 27.5.1.4.3
Parent bin: Multi-process regulation > phosphatidylinositol and inositol phosphate system > biosynthesis > phosphatidylinositol kinase activities
